Steroid biosynthesis - Candidozyma auris
KEGG pathway caur00100
Organism: Candidozyma auris (Eukaryotes > Fungi > Ascomycetes > Pichiomycetes)
The steps and any description are KEGG's general ones. This genome's genes are matched to them by orthology.
Class: Metabolism > Lipid metabolism

[Ergocalciferol biosynthesis, FPP => ergosterol/ergocalciferol (module M00102, complete in this genome)]
Step 1: trans,trans-Farnesyl diphosphate => Presqualene diphosphate. 2 trans,trans-Farnesyl diphosphate <=> Diphosphate + Presqualene diphosphate (R00702, EC 2.5.1.21). Catalysed by farnesyl-diphosphate farnesyltransferase: CJI96_0004564.
Step 2: Presqualene diphosphate => Squalene. Presqualene diphosphate + NADPH + H+ <=> Diphosphate + Squalene + NADP+ (R02872, EC 2.5.1.21). Catalysed by farnesyl-diphosphate farnesyltransferase: CJI96_0004564.
Step 3: Squalene => (S)-2,3-Epoxysqualene. Squalene + Oxygen + [Reduced NADPH---hemoprotein reductase] <=> (S)-2,3-Epoxysqualene + [Oxidized NADPH---hemoprotein reductase] + H2O (R02874, EC 1.14.14.17). Catalysed by squalene monooxygenase: CJI96_0000987.
Step 4: (S)-2,3-Epoxysqualene <=> Lanosterol (R03199, EC 5.4.99.7). Catalysed by lanosterol synthase: CJI96_0003797.
Step 5: Lanosterol => 4,4-Dimethyl-5alpha-cholesta-8,14,24-trien-3beta-ol. Lanosterol + 3 [Reduced NADPH---hemoprotein reductase] + 3 Oxygen <=> 4,4-Dimethyl-5alpha-cholesta-8,14,24-trien-3beta-ol + Formate + 3 [Oxidized NADPH---hemoprotein reductase] + 4 H2O (R05640, EC 1.14.14.154). Catalysed by sterol 14alpha-demethylase: CJI96_0001197.
Step 6: 4,4-Dimethyl-5alpha-cholesta-8,14,24-trien-3beta-ol => 14-Demethyllanosterol. 14-Demethyllanosterol + NADP+ <=> 4,4-Dimethyl-5alpha-cholesta-8,14,24-trien-3beta-ol + NADPH + H+ (R05639, EC 1.3.1.70). Catalysed by Delta14-sterol reductase: CJI96_0000856.
Step 7: 14-Demethyllanosterol => 4alpha-Methylzymosterol-4-carboxylate. 14-Demethyllanosterol + 6 Ferrocytochrome b5 + 3 Oxygen + 6 H+ <=> 4alpha-Methylzymosterol-4-carboxylate + 6 Ferricytochrome b5 + 4 H2O (R07509, EC 1.14.18.9). Catalysed by methylsterol monooxygenase: CJI96_0001089.
Step 8: 4alpha-Methylzymosterol-4-carboxylate => 3-Keto-4-methylzymosterol. 4alpha-Methylzymosterol-4-carboxylate + NADP+ <=> 3-Keto-4-methylzymosterol + NADPH + H+ + CO2 (R07494, EC 1.1.1.170). Catalysed by sterol-4alpha-carboxylate 3-dehydrogenase (decarboxylating): CJI96_0003179.
Step 9: 3-Keto-4-methylzymosterol => 4alpha-Methylzymosterol. 3-Keto-4-methylzymosterol + NADPH + H+ <=> 4alpha-Methylzymosterol + NADP+ (R07495, EC 1.1.1.270). Catalysed by 3-keto steroid reductase: CJI96_0005271.
Step 10: 4alpha-Methylzymosterol => 4alpha-Carboxy-5alpha-cholesta-8,24-dien-3beta-ol. 4alpha-Methylzymosterol + 6 Ferrocytochrome b5 + 3 Oxygen + 6 H+ <=> 4alpha-Carboxy-5alpha-cholesta-8,24-dien-3beta-ol + 6 Ferricytochrome b5 + 4 H2O (R12403, EC 1.14.18.9). Catalysed by methylsterol monooxygenase: CJI96_0001089.
Step 11: 4alpha-Carboxy-5alpha-cholesta-8,24-dien-3beta-ol => Zymosterone. 4alpha-Carboxy-5alpha-cholesta-8,24-dien-3beta-ol + NADP+ <=> Zymosterone + NADPH + H+ + CO2 (R12404, EC 1.1.1.170). Catalysed by sterol-4alpha-carboxylate 3-dehydrogenase (decarboxylating): CJI96_0003179.
Step 12: Zymosterone => Zymosterol. Zymosterone + NADPH + H+ <=> Zymosterol + NADP+ (R12405, EC 1.1.1.270). Catalysed by 3-keto steroid reductase: CJI96_0005271.
Step 13: Zymosterol => Fecosterol. S-Adenosyl-L-methionine + Zymosterol <=> S-Adenosyl-L-homocysteine + Fecosterol (R04427, EC 2.1.1.41). Catalysed by sterol 24-C-methyltransferase: CJI96_0004127.
Step 14: Fecosterol <=> Episterol (R07497). Catalysed by C-8 sterol isomerase: CJI96_0003733.
Step 15: Episterol => 5-Dehydroepisterol. Episterol + 2 Ferrocytochrome b5 + Oxygen + 2 H+ <=> 5-Dehydroepisterol + 2 Ferricytochrome b5 + 2 H2O (R07491, EC 1.14.19.20). Catalysed by Delta7-sterol 5-desaturase: CJI96_0002270.
Step 16: 5-Dehydroepisterol => Ergosta-5,7,22,24(28)-tetraen-3beta-ol. 5-Dehydroepisterol + NADPH + H+ + Oxygen <=> Ergosta-5,7,22,24(28)-tetraen-3beta-ol + NADP+ + 2 H2O (R07506, EC 1.14.19.41). Catalysed by sterol 22-desaturase: CJI96_0004850, CJI96_0004910.
Step 17: Ergosta-5,7,22,24(28)-tetraen-3beta-ol => Ergosterol. Ergosterol + NADP+ <=> Ergosta-5,7,22,24(28)-tetraen-3beta-ol + NADPH + H+ (R05641, EC 1.3.1.71). Catalysed by Delta24(24(1))-sterol reductase: CJI96_0000691.
Step 18: Ergosterol => Vitamin D2. Ergosterol + hn <=> Vitamin D2 (R03677). Non-enzymatic.

[Further reactions]
Cycloartenol => 24-Methylidenecycloartanol. Cycloartenol + S-Adenosyl-L-methionine <=> 24-Methylidenecycloartanol + S-Adenosyl-L-homocysteine (R07481, EC 2.1.1.41). Catalysed by sterol 24-C-methyltransferase: CJI96_0004127.
Obtusifoliol => 4alpha-Methyl-5alpha-ergosta-8,14,24(28)-trien-3beta-ol. Obtusifoliol + 3 [Reduced NADPH---hemoprotein reductase] + 3 Oxygen <=> 4alpha-Methyl-5alpha-ergosta-8,14,24(28)-trien-3beta-ol + Formate + 3 [Oxidized NADPH---hemoprotein reductase] + 4 H2O (R05731, EC 1.14.14.154). Catalysed by sterol 14alpha-demethylase: CJI96_0001197.
4alpha-Methyl-5alpha-ergosta-8,14,24(28)-trien-3beta-ol => 4alpha-Methylfecosterol. 4alpha-Methyl-5alpha-ergosta-8,14,24(28)-trien-3beta-ol + NADPH + H+ <=> 4alpha-Methylfecosterol + NADP+ (R07483, EC 1.3.1.70). Catalysed by Delta14-sterol reductase: CJI96_0000856.
Delta7-Avenasterol => 5-Dehydroavenasterol. Delta7-Avenasterol + 2 Ferrocytochrome b5 + Oxygen + 2 H+ <=> 5-Dehydroavenasterol + 2 Ferricytochrome b5 + 2 H2O (R07486, EC 1.14.19.20). Catalysed by Delta7-sterol 5-desaturase: CJI96_0002270.
Lathosterol => 7-Dehydrocholesterol. Lathosterol + 2 Ferrocytochrome b5 + Oxygen + 2 H+ <=> 7-Dehydrocholesterol + 2 Ferricytochrome b5 + 2 H2O (R07215, EC 1.14.19.20). Catalysed by Delta7-sterol 5-desaturase: CJI96_0002270.
Episterol => 5,7,24(28)-Ergostatrienol. Episterol + 2 Ferrocytochrome b5 + Oxygen + 2 H+ <=> 5,7,24(28)-Ergostatrienol + 2 Ferricytochrome b5 + 2 H2O (R07505). Catalysed by Delta7-sterol 5-desaturase: CJI96_0002270.
Lanosterol => 4,4-Dimethyl-5alpha-cholesta-8,14,24-trien-3beta-ol. Lanosterol + 6 Reduced ferredoxin + 6 H+ + 3 Oxygen <=> 4,4-Dimethyl-5alpha-cholesta-8,14,24-trien-3beta-ol + Formate + 6 Oxidized ferredoxin + 4 H2O (R12323, EC 1.14.15.36). Catalysed by sterol 14alpha-demethylase: CJI96_0001197.
Cholesterol <=> Cholesterol ester. Acyl-CoA + Cholesterol <=> CoA + Cholesterol ester (R01461, EC 2.3.1.26). Catalysed by sterol O-acyltransferase: CJI96_0000646.
Cholesterol ester => Cholesterol. Cholesterol ester + H2O <=> Cholesterol + Fatty acid (R01462, EC 3.1.1.13). Catalysed by lysosomal acid lipase/cholesteryl ester hydrolase: CJI96_0003134; TAG lipase / steryl ester hydrolase / phospholipase A2 / LPA acyltransferase: CJI96_0002466.

[Modules complete in this genome]
Ergocalciferol biosynthesis, FPP => ergosterol/ergocalciferol (M00102)
